Pathway: Phenylalanine metabolism - Methanobrevibacter millerae
KEGG pathway mmil00360
Organism: Methanobrevibacter millerae (Prokaryotes > Archaea > Methanobacteriota > Methanobrevibacter)
The steps and any description are KEGG's general ones. This genome's genes are matched to them by orthology.
Class: Metabolism > Amino acid metabolism

Reactions:
  Phenylacetic acid => Phenylacetyl-CoA. ATP + Phenylacetic acid + CoA <=> AMP + Diphosphate + Phenylacetyl-CoA (R02539, EC 6.2.1.30). Catalysed by phenylacetate-CoA ligase: ftsA2 (sm9_1344), ftsA1 (sm9_0617).
  Phenylacetyl-CoA => Phenylacetic acid. Phenylacetyl-CoA + H2O <=> Phenylacetic acid + CoA (R09840, EC 3.1.2.-). Catalysed by acyl-CoA thioesterase: sm9_0355.
  Phenylpyruvate <=> L-Phenylalanine. L-Phenylalanine + 2-Oxoglutarate <=> Phenylpyruvate + L-Glutamate (R00694, EC 2.6.1.1, 2.6.1.9). Catalysed by aspartate aminotransferase: sm9_1709, sm9_0366; histidinol-phosphate aminotransferase: hisC (sm9_0318).
